A KEGG organism pathway
Organism: Kangiella geojedonensis (Prokaryotes > Bacteria > other Gammaproteobacteria > Kangiella)
Genes are placed on KEGG's reference pathway by orthology. The organism may not use every step.

## Reaction sequence 1
1. Phosphatidate => CDP-diacylglycerol. CTP + Phosphatidate <=> Diphosphate + CDP-diacylglycerol (R01799, EC 2.7.7.41). Catalysed by phosphatidate cytidylyltransferase: TQ33_0578, TQ33_1587.
2. CDP-diacylglycerol => Phosphatidylserine. CDP-diacylglycerol + L-Serine <=> CMP + Phosphatidylserine (R01800, EC 2.7.8.8). Catalysed by CDP-diacylglycerol---serine O-phosphatidyltransferase: TQ33_1220.
3. Phosphatidylserine => Phosphatidylethanolamine. Phosphatidylserine <=> Phosphatidylethanolamine + CO2 (R02055, EC 4.1.1.65). Catalysed by phosphatidylserine decarboxylase: TQ33_1859.

## Further reactions
  1,2-Diacyl-sn-glycerol => Phosphatidate. ATP + 1,2-Diacyl-sn-glycerol <=> ADP + Phosphatidate (R02240, EC 2.7.1.107). Catalysed by diacylglycerol kinase (ATP): TQ33_0449.
  Phosphatidylcholine => 1-Acyl-sn-glycero-3-phosphocholine. Phosphatidylcholine + H2O <=> 1-Acyl-sn-glycero-3-phosphocholine + Fatty acid (R01315, EC 3.1.1.4). Catalysed by phospholipase A1/A2: TQ33_1802.
  Phosphatidylcholine => 2-Acyl-sn-glycero-3-phosphocholine. Phosphatidylcholine + H2O <=> 2-Acyl-sn-glycero-3-phosphocholine + Fatty acid (R01316, EC 3.1.1.32). Catalysed by phospholipase A1/A2: TQ33_1802.
  sn-Glycero-3-phosphocholine => sn-Glycerol 3-phosphate + Choline. sn-Glycero-3-phosphocholine + H2O <=> Choline + sn-Glycerol 3-phosphate (R01030, EC 3.1.4.46). Catalysed by glycerophosphoryl diester phosphodiesterase: TQ33_0714.
  sn-Glycerol 3-phosphate <=> Glycerone phosphate. sn-Glycerol 3-phosphate + NAD+ <=> Glycerone phosphate + NADH + H+ (R00842, EC 1.1.1.94). Catalysed by glycerol-3-phosphate dehydrogenase (NAD(P)+): TQ33_0301.
  1-Acyl-sn-glycerol 3-phosphate => Phosphatidate. Phosphatidate + CoA <=> 1-Acyl-sn-glycerol 3-phosphate + Acyl-CoA (R02241, EC 2.3.1.51). Catalysed by 1-acyl-sn-glycerol-3-phosphate acyltransferase: TQ33_0781, TQ33_1227.
  sn-Glycerol 3-phosphate <=> Glycerone phosphate. sn-Glycerol 3-phosphate + NADP+ <=> Glycerone phosphate + NADPH + H+ (R00844, EC 1.1.1.94). Catalysed by glycerol-3-phosphate dehydrogenase (NAD(P)+): TQ33_0301.
  sn-Glycerol 3-phosphate => 1-Acyl-sn-glycerol 3-phosphate. sn-Glycerol 3-phosphate + Acyl-CoA <=> 1-Acyl-sn-glycerol 3-phosphate + CoA (R00851, EC 2.3.1.15). Catalysed by glycerol-3-phosphate O-acyltransferase: TQ33_0052.
  sn-Glycerol 3-phosphate => 1-Acyl-sn-glycerol 3-phosphate. Acyl phosphate + sn-Glycerol 3-phosphate <=> 1-Acyl-sn-glycerol 3-phosphate + Orthophosphate (R12241, EC 2.3.1.275). Catalysed by acyl phosphate:glycerol-3-phosphate acyltransferase: TQ33_0406.
  Phosphatidylserine => 2-Acyl-sn-glycero-3-phosphoserine. Phosphatidylserine + H2O <=> 2-Acyl-sn-glycero-3-phosphoserine + Fatty acid (R04034, EC 3.1.1.32). Catalysed by phospholipase A1/A2: TQ33_1802.
  Phosphatidylethanolamine => 1-Acyl-sn-glycero-3-phosphoethanolamine. Phosphatidylethanolamine + H2O <=> 1-Acyl-sn-glycero-3-phosphoethanolamine + Fatty acid (R02053, EC 3.1.1.4). Catalysed by phospholipase A1/A2: TQ33_1802.
  sn-Glycero-3-phosphoethanolamine => Ethanolamine + sn-Glycerol 3-phosphate. sn-Glycero-3-phosphoethanolamine + H2O <=> Ethanolamine + sn-Glycerol 3-phosphate (R01470, EC 3.1.4.46). Catalysed by glycerophosphoryl diester phosphodiesterase: TQ33_0714.
  Phosphatidylethanolamine => 2-Acyl-sn-glycero-3-phosphoethanolamine. Phosphatidylethanolamine + H2O <=> 2-Acyl-sn-glycero-3-phosphoethanolamine + Fatty acid (R02054, EC 3.1.1.32). Catalysed by phospholipase A1/A2: TQ33_1802.
  CDP-diacylglycerol => Phosphatidylglycerophosphate. CDP-diacylglycerol + sn-Glycerol 3-phosphate <=> CMP + Phosphatidylglycerophosphate (R01801, EC 2.7.8.5). Catalysed by CDP-diacylglycerol---glycerol-3-phosphate 3-phosphatidyltransferase: TQ33_0761.
  Phosphatidylglycerophosphate => Phosphatidylglycerol. Phosphatidylglycerophosphate + H2O <=> Phosphatidylglycerol + Orthophosphate (R02029, EC 3.1.3.27). Catalysed by phosphatidylglycerophosphatase A: TQ33_1886.
  CDP-diacylglycerol + Phosphatidylglycerol => Cardiolipin. Phosphatidylglycerol + CDP-diacylglycerol <=> Cardiolipin + CMP (R02030, EC 2.7.8.41). Catalysed by cardiolipin synthase (CMP-forming): TQ33_1356.

Name of this pathway: Glycerophospholipid metabolism - Kangiella geojedonensis
KEGG pathway kge00564
Class: Metabolism > Lipid metabolism

## Modules complete in this genome
  Phosphatidylethanolamine (PE) biosynthesis, PA => PS => PE (M00093)
